# FLT4
Organism: Macaca mulatta

Ligands in cell-cell communication lists:
1. VEGFC: listed by ConnectomeDB2025; inferred from the human pair; PMID 12881528, 16530705, 27159393, 8617204, 8700872
2. VEGFD: listed by ConnectomeDB2025; inferred from the human pair; PMID 21148085, 9435229